L-leucine biosynthesis in Pseudidiomarina gelatinasegens

Class: Amino-acid biosynthesis. Proteins placed by automatic annotation (unreviewed entries).

Sub-pathway: L-leucine from 3-methyl-2-oxobutanoate
Step 4 of 4: branched-chain-amino-acid transaminase (EC 2.6.1.42). Genes: EGC76_07700 (A0A443YZ79)
  L-isoleucine + 2-oxoglutarate = (S)-3-methyl-2-oxopentanoate + L-glutamate [RHEA:24801]
  L-valine + 2-oxoglutarate = 3-methyl-2-oxobutanoate + L-glutamate [RHEA:24813]
  L-leucine + 2-oxoglutarate = 4-methyl-2-oxopentanoate + L-glutamate [RHEA:18321]
